Organism: Magnaporthiopsis poae ATCC 64411. Proteins placed by automatic annotation (unreviewed entries).

Sub-pathway: S-adenosyl-L-methionine from L-methionine
Step 1 of 1: methionine adenosyltransferase (EC 2.5.1.6). Genes: MAPG_00563 (A0A0C4DLC2)
  L-methionine + ATP + H2O = S-adenosyl-L-methionine + phosphate + diphosphate [RHEA:21080]

Not placed at a step:
Other members. Genes: MAPG_01857 (A0A0C4DPT5)

Pathway: S-adenosyl-L-methionine biosynthesis (amino-acid biosynthesis) in Magnaporthiopsis poae ATCC 64411.
